# Dioxin degradation - Acinetobacter corruptisaponis
KEGG pathway acot00621
Organism: Acinetobacter corruptisaponis (Prokaryotes > Bacteria > other Gammaproteobacteria > Acinetobacter)
Projected from a reference pathway through KEGG orthologs, so not all of it need apply to this organism.
Only part of this genome's gene assignments is listed here.
Class: Metabolism > Xenobiotics biodegradation and metabolism

Reactions
* 4-Hydroxy-2-oxopentanoate => Pyruvate + Acetaldehyde. Acetaldehyde + Pyruvate <=> 4-Hydroxy-2-oxopentanoate (R00750, EC 4.1.3.39). Catalysed by 4-hydroxy 2-oxovalerate aldolase: dmpG (QLH32_00250).
